Pyridoxine 5'-phosphate biosynthesis in Amazona guildingii

Class: Cofactor biosynthesis. Proteins placed by automatic annotation (unreviewed entries).

Sub-pathway: pyridoxine 5'-phosphate from D-erythrose 4-phosphate
Step 3 of 5: phosphoserine transaminase (EC 2.6.1.52). Genes: Psat1 (AMAGUI_R13203, A0A7L0MR17)
  O-phospho-L-serine + 2-oxoglutarate = 3-phosphooxypyruvate + L-glutamate [RHEA:14329]
